Acetyl-CoA biosynthesis in Alkalispirochaeta alkalica

Class: Metabolic intermediate biosynthesis. Proteins placed by automatic annotation (unreviewed entries).

Sub-pathway: acetyl-CoA from acetate
Step 1 of 2: acetate kinase (EC 2.7.2.1). Genes: ackA (AU468_07730, A0A2S4JQ64), ackA (AU468_05285, A0A2S4JVL9)
  acetate + ATP = acetyl phosphate + ADP [RHEA:11352]
